One subsystem of EMBL GEMs Desulforhopalus singaporensis DSM 12130, a genome-scale metabolic model of Desulforhopalus singaporensis DSM 12130: 101 reactions and 62 genes.
The model file names no subsystems; reactions are grouped by the subsystem or pathway that their identifiers have in BiGG, VMH, KEGG or MetaCyc, so a group may be only a fragment of its pathway.

reaction | equation | compartment | EC | gene rule | PMID
1,2 diacylglycerol transport via flipping (periplasm to cytoplasm, n-C16:1) | 1,2-Diacyl-sn-glycerol (dihexadec-9-enoyl, n-C16:1) [periplasm] → 1,2-Diacyl-sn-glycerol (dihexadec-9-enoyl, n-C16:1) [cytosol] | several | - | - | -
1,2 diacylglycerol transport via flipping (periplasm to cytoplasm, n-C18:1) | 1,2-Diacyl-sn-glycerol (dioctadec-11-enoyl, n-C18:1) [periplasm] → 1,2-Diacyl-sn-glycerol (dioctadec-11-enoyl, n-C18:1) [cytosol] | several | - | - | -
2-Acyl-sn-glycero-3-phosphoethanolamine (n-C12:0) transporter via facilitated diffusion (periplasm) | 2-Acyl-sn-glycero-3-phosphoethanolamine (n-C12:0) [periplasm] → 2-Acyl-sn-glycero-3-phosphoethanolamine (n-C12:0) [cytosol] | several | - | - | -
2-Acyl-sn-glycero-3-phosphoethanolamine (n-C14:0) transporter via facilitated diffusion (periplasm) | 2-Acyl-sn-glycero-3-phosphoethanolamine (n-C14:0) [periplasm] → 2-Acyl-sn-glycero-3-phosphoethanolamine (n-C14:0) [cytosol] | several | - | - | -
2-Acyl-sn-glycero-3-phosphoethanolamine (n-C14:1) transporter via facilitated diffusion (periplasm) | 2-Acyl-sn-glycero-3-phosphoethanolamine (n-C14:1) [periplasm] → 2-Acyl-sn-glycero-3-phosphoethanolamine (n-C14:1) [cytosol] | several | - | - | -
2-Acyl-sn-glycero-3-phosphoglycerol (n-C12:0) transporter via facilitated diffusion (periplasm) | 2-Acyl-sn-glycero-3-phosphoglycerol (n-C12:0) [periplasm] → 2-Acyl-sn-glycero-3-phosphoglycerol (n-C12:0) [cytosol] | several | - | - | -
3,4DHBZ1t LPAREN pp RPAREN | H+ [periplasm] + 3,4-Dihydroxybenzoate [periplasm] ⇌ H+ [cytosol] + 3,4-Dihydroxybenzoate [cytosol] | several | - | WP_092221423.1 | -
Na+/Isovalerate symport (periplasm) | Sodium [periplasm] + 3-Methylbutanoic acid [periplasm] → Sodium [cytosol] + 3-Methylbutanoic acid [cytosol] | several | - | - | -
4-hydroxybenzoaldehyde transport in via proton symport  (periplasm) | H+ [periplasm] + 4-Hydroxybenzaldehyde [periplasm] → H+ [cytosol] + 4-Hydroxybenzaldehyde [cytosol] | several | - | - | -
4 hydroxyphenylacetate transport in via proton symport periplasm | H+ [periplasm] + 4-Hydroxyphenylacetate [periplasm] → H+ [cytosol] + 4-Hydroxyphenylacetate [cytosol] | several | - | WP_092219894.1 or WP_092225179.1 | -
L-alanine transport via ABC system (periplasm) | ATP [cytosol] + H2O [cytosol] + L-Alanine [periplasm] → ADP [cytosol] + L-Alanine [cytosol] + H+ [cytosol] + Phosphate [cytosol] | several | - | WP_092221754.1 and WP_092221756.1 and WP_092221758.1 and WP_092221813.1 and WP_092225423.1 | -
D-alanyl-D-alanine (DalaDala) transport via ABC system (periplasm) | ATP [cytosol] + H2O [cytosol] + D-Alanyl-D-alanine [periplasm] → ADP [cytosol] + D-Alanyl-D-alanine [cytosol] + H+ [cytosol] + Phosphate [cytosol] | several | - | WP_092224462.1 and WP_092224464.1 and WP_092224468.1 and WP_092224469.1 and WP_092225947.1 | -
L-alanine transport in via proton symport (periplasm) | L-Alanine [periplasm] + H+ [periplasm] → L-Alanine [cytosol] + H+ [cytosol] | several | - | WP_092223704.1 or WP_092224148.1 | -
L-arabinose transport via proton symport (periplasm) | L-Arabinose [periplasm] + H+ [periplasm] ⇌ L-Arabinose [cytosol] + H+ [cytosol] | several | - | WP_092218711.1 | -
L-aspartate transport via ABC system (periplasm) | ATP [cytosol] + H2O [cytosol] + L-Aspartate [periplasm] → ADP [cytosol] + L-Aspartate [cytosol] + H+ [cytosol] + Phosphate [cytosol] | several | 3.6.3.21 | WP_092218721.1 and WP_092218723.1 and WP_092223215.1 and WP_092223287.1 | -
Benzyl alcohol transport in via proton symport (periplasm) | H+ [periplasm] + Benzyl alcohol [periplasm] → H+ [cytosol] + Benzyl alcohol [cytosol] | several | - | - | -
L-Cysteinylglycine (Cys-Gly) transport via ABC system (periplasm) | ATP [cytosol] + H2O [cytosol] + Cys-Gly [periplasm] → ADP [cytosol] + Cys-Gly [cytosol] + H+ [cytosol] + Phosphate [cytosol] | several | - | WP_092224462.1 and WP_092224464.1 and WP_092224468.1 and WP_092224469.1 and WP_092225947.1 | -
Choline transport via proton symport (periplasm) | Choline [periplasm] + H+ [periplasm] → Choline [cytosol] + H+ [cytosol] | several | - | WP_092219373.1 or WP_092224889.1 or WP_092226244.1 | -
CO2 transporter via diffusion (periplasm) | CO2 [periplasm] ⇌ CO2 [cytosol] | several | - | none (spontaneous) | -
L-carnitine transport via ABC system (periplasm) | ATP [cytosol] + H2O [cytosol] + L-Carnitine [periplasm] → ADP [cytosol] + L-Carnitine [cytosol] + H+ [cytosol] + Phosphate [cytosol] | several | - | WP_092225493.1 and WP_092225495.1 and WP_092225497.1 | -
L-carnitine outward transport (H+ antiport) | L-Carnitine [periplasm] + H+ [periplasm] ⇌ L-Carnitine [cytosol] + H+ [cytosol] | several | - | - | -
D-carnitine transport via ABC system (periplasm) | ATP [cytosol] + H2O [cytosol] + D-Carnitine [periplasm] → ADP [cytosol] + D-Carnitine [cytosol] + H+ [cytosol] + Phosphate [cytosol] | several | - | WP_092225493.1 and WP_092225495.1 and WP_092225497.1 | -
D-carnitine outward transport (H+ antiport) | D-Carnitine [periplasm] + H+ [periplasm] ⇌ D-Carnitine [cytosol] + H+ [cytosol] | several | - | - | -
Crotonobetaine transport via ABC system (periplasm) | ATP [cytosol] + H2O [cytosol] + Crotonobetaine [periplasm] → ADP [cytosol] + Crotonobetaine [cytosol] + H+ [cytosol] + Phosphate [cytosol] | several | - | WP_092225493.1 and WP_092225495.1 and WP_092225497.1 | -
Cronobetaine outward transport (H+ antiport) | Crotonobetaine [periplasm] + H+ [periplasm] ⇌ Crotonobetaine [cytosol] + H+ [cytosol] | several | - | - | -
D-alanine transport in via proton symport (periplasm) | D-Alanine [periplasm] + H+ [periplasm] → D-Alanine [cytosol] + H+ [cytosol] | several | - | WP_092223704.1 or WP_092224148.1 | -
Ethanol reversible transport via diffusion (periplasm) | Ethanol [periplasm] ⇌ Ethanol [cytosol] | several | - | none (spontaneous) | -
Iron (II) transport via ABC system (GTP) (periplasm) | GTP [cytosol] + H2O [cytosol] + Fe2+ [periplasm] → Fe2+ [cytosol] + GDP [cytosol] + H+ [cytosol] + Phosphate [cytosol] | several | - | WP_092225118.1 | -
Iron (III) transport via ABC system (GTP) (periplasm) | GTP [cytosol] + H2O [cytosol] + Fe3+ [periplasm] → Fe3+ [cytosol] + GDP [cytosol] + H+ [cytosol] + Phosphate [cytosol] | several | - | WP_092225118.1 | -
Enterochelin transport2 via ABC system periplasm | ATP [cytosol] + Enterochelin [cytosol] + H2O [cytosol] → ADP [cytosol] + H+ [cytosol] + Phosphate [cytosol] + Enterochelin [periplasm] | several | - | WP_092222721.1 | -
L-galactonate transport via proton symport (periplasm) | L-Galactonate [periplasm] + H+ [periplasm] → L-Galactonate [cytosol] + H+ [cytosol] | several | - | WP_092219894.1 | -
D-glucose transport in via proton symport (periplasm) | D-Glucose [periplasm] + H+ [periplasm] → D-Glucose [cytosol] + H+ [cytosol] | several | - | WP_092218711.1 | -
L-glutamate transport via ABC system (periplasm) | ATP [cytosol] + H2O [cytosol] + L-Glutamate [periplasm] → ADP [cytosol] + L-Glutamate [cytosol] + H+ [cytosol] + Phosphate [cytosol] | several | 3.6.3.21 | WP_092218721.1 and WP_092218723.1 and WP_092223215.1 and WP_092223287.1 | -
Glycerol-3-phosphate : phosphate antiporter (periplasm) | Phosphate [cytosol] + Glycerol 3-phosphate [periplasm] → Glycerol 3-phosphate [cytosol] + Phosphate [periplasm] | several | - | - | -
Glycerol transport via channel (periplasm) | Glycerol [cytosol] ⇌ Glycerol [periplasm] | several | - | none (spontaneous) | -
Glycine transport in via proton symport (periplasm) | Glycine [periplasm] + H+ [periplasm] → Glycine [cytosol] + H+ [cytosol] | several | - | WP_092223704.1 or WP_092224148.1 | -
Reduced glutathione via ABC system (periplasm) | ATP [cytosol] + H2O [cytosol] + Reduced glutathione [periplasm] → ADP [cytosol] + Reduced glutathione [cytosol] + H+ [cytosol] + Phosphate [cytosol] | several | - | WP_092225017.1 and WP_092225945.1 and WP_092225947.1 and WP_092226284.1 | -
Bicarbonate transport (Na/HCO3 cotransport periplasme) | Sodium [periplasm] + Bicarbonate [periplasm] → Bicarbonate [cytosol] + Sodium [cytosol] | several | - | WP_092224929.1 | -
H2O transport via diffusion (periplasm) | H2O [periplasm] ⇌ H2O [cytosol] | several | - | none (spontaneous) | -
Hydrogen transport diffusion (periplasm) | H2 [periplasm] ⇌ H2 [cytosol] | several | - | none (spontaneous) | -
3-hydroxycinnamic acid transport via proton symport, reversible (periplasm) | 3-hydroxycinnamic acid [periplasm] + H+ [periplasm] ⇌ 3-hydroxycinnamic acid [cytosol] + H+ [cytosol] | several | - | WP_092220424.1 | -
L-histidine transport via ABC system (periplasm) | ATP [cytosol] + H2O [cytosol] + L-Histidine [periplasm] → ADP [cytosol] + H+ [cytosol] + L-Histidine [cytosol] + Phosphate [cytosol] | several | 3.6.3.21 | (WP_092222618.1 and WP_092223291.1) or (WP_092218721.1 and WP_092218723.1 and WP_092223215.1 and WP_092223287.1) | -
L-isoleucine transport via ABC system (periplasm) | ATP [cytosol] + H2O [cytosol] + L-Isoleucine [periplasm] → ADP [cytosol] + H+ [cytosol] + L-Isoleucine [cytosol] + Phosphate [cytosol] | several | - | (WP_092218721.1 and WP_092218723.1 and WP_092223215.1 and WP_092223287.1) or (WP_092219901.1 and WP_092221754.1 and WP_092221756.1 and WP_092225415.1 and WP_092225423.1) or (WP_092219905.1 and WP_092221760.1 and WP_092225175.1 and WP_092225415.1 and WP_092225871.1) or (WP_092221754.1 and WP_092221756.1 and WP_092221758.1 and WP_092221813.1 and WP_092225229.1) or (WP_092221754.1 and WP_092221756.1 and WP_092221758.1 and WP_092221813.1 and WP_092225423.1) | -
KDO(2)-lipid IV A transport via ABC system (periplasm) | ATP [cytosol] + H2O [cytosol] + KDO(2)-lipid IV(A) [cytosol] → ADP [cytosol] + H+ [cytosol] + Phosphate [cytosol] + KDO(2)-lipid IV(A) [periplasm] | several | - | WP_092220241.1 or WP_092221992.1 or WP_092223300.1 | -
L-leucine transport via ABC system (periplasm) | ATP [cytosol] + H2O [cytosol] + L-Leucine [periplasm] → ADP [cytosol] + H+ [cytosol] + L-Leucine [cytosol] + Phosphate [cytosol] | several | - | (WP_092218721.1 and WP_092218723.1 and WP_092223215.1 and WP_092223287.1) or (WP_092221754.1 and WP_092221756.1 and WP_092221758.1 and WP_092225229.1) or (WP_092219901.1 and WP_092221754.1 and WP_092221756.1 and WP_092225415.1 and WP_092225423.1) or (WP_092219905.1 and WP_092221760.1 and WP_092225175.1 and WP_092225415.1 and WP_092225871.1) or (WP_092221754.1 and WP_092221756.1 and WP_092221758.1 and WP_092221813.1 and WP_092225229.1) or (WP_092221754.1 and WP_092221756.1 and WP_092221758.1 and WP_092221813.1 and WP_092225423.1) | -
Methanol reversible transport via diffusion (periplasm) | Methanol [periplasm] ⇌ Methanol [cytosol] | several | - | none (spontaneous) | -
L-methionine transport via ABC system (periplasm) | ATP [cytosol] + H2O [cytosol] + L-Methionine [periplasm] → ADP [cytosol] + H+ [cytosol] + L-Methionine [cytosol] + Phosphate [cytosol] | several | - | WP_092218721.1 and WP_092218723.1 and WP_092223215.1 and WP_092223287.1 | -
Ammonium transport out via K+ antiport (periplasm) | Potassium [cytosol] + Ammonium [periplasm] → Ammonium [cytosol] + Potassium [periplasm] | several | - | WP_092219306.1 | -
Nitrate transport in via proton symport (periplasm) | H+ [periplasm] + Nitrate [periplasm] → H+ [cytosol] + Nitrate [cytosol] | several | - | - | -
Oxalate:Formate antiporter (periplasm) | Formate [cytosol] + Oxalate [periplasm] ⇌ Oxalate [cytosol] + Formate [periplasm] | several | - | WP_092226027.1 | -
Phosphatidate transport via ABC system (n-C12:0, periplasm) | ATP [cytosol] + H2O [cytosol] + 1,2-didodecanoyl-sn-glycerol 3-phosphate [cytosol] → ADP [cytosol] + H+ [cytosol] + Phosphate [cytosol] + 1,2-didodecanoyl-sn-glycerol 3-phosphate [periplasm] | several | - | WP_092220241.1 or WP_092220449.1 or WP_092221992.1 or WP_092223300.1 | -
Phosphatidate transport via ABC system (n-C14:0, periplasm) | ATP [cytosol] + H2O [cytosol] + 1,2-ditetradecanoyl-sn-glycerol 3-phosphate [cytosol] → ADP [cytosol] + H+ [cytosol] + Phosphate [cytosol] + 1,2-ditetradecanoyl-sn-glycerol 3-phosphate [periplasm] | several | - | WP_092220241.1 or WP_092220449.1 or WP_092221992.1 or WP_092223300.1 | -
Phosphatidate transport via ABC system (n-C14:1, periplasm) | ATP [cytosol] + H2O [cytosol] + 1,2-ditetradec-7-enoyl-sn-glycerol 3-phosphate [cytosol] → ADP [cytosol] + H+ [cytosol] + Phosphate [cytosol] + 1,2-ditetradec-7-enoyl-sn-glycerol 3-phosphate [periplasm] | several | - | WP_092220241.1 or WP_092220449.1 or WP_092221992.1 or WP_092223300.1 | -
Phosphatidate transport via ABC system (n-C16:0, periplasm) | ATP [cytosol] + H2O [cytosol] + 1,2-dihexadecanoyl-sn-glycerol 3-phosphate [cytosol] → ADP [cytosol] + H+ [cytosol] + Phosphate [cytosol] + 1,2-dihexadecanoyl-sn-glycerol 3-phosphate [periplasm] | several | - | WP_092220241.1 or WP_092220449.1 or WP_092221992.1 or WP_092223300.1 | -
Phosphatidate transport via ABC system (n-C16:1, periplasm) | ATP [cytosol] + H2O [cytosol] + 1,2-dihexadec-9-enoyl-sn-glycerol 3-phosphate [cytosol] → ADP [cytosol] + H+ [cytosol] + Phosphate [cytosol] + 1,2-dihexadec-9-enoyl-sn-glycerol 3-phosphate [periplasm] | several | - | WP_092220241.1 or WP_092220449.1 or WP_092221992.1 or WP_092223300.1 | -
Phosphatidate transport via ABC system (n-C18:0, periplasm) | ATP [cytosol] + H2O [cytosol] + 1,2-dioctadecanoyl-sn-glycerol 3-phosphate [cytosol] → ADP [cytosol] + H+ [cytosol] + Phosphate [cytosol] + 1,2-dioctadecanoyl-sn-glycerol 3-phosphate [periplasm] | several | - | WP_092220241.1 or WP_092220449.1 or WP_092221992.1 or WP_092223300.1 | -
Phosphatidate transport via ABC system (n-C18:1, periplasm) | ATP [cytosol] + H2O [cytosol] + 1,2-dioctadec-11-enoyl-sn-glycerol 3-phosphate [cytosol] → ADP [cytosol] + H+ [cytosol] + Phosphate [cytosol] + 1,2-dioctadec-11-enoyl-sn-glycerol 3-phosphate [periplasm] | several | - | WP_092220241.1 or WP_092220449.1 or WP_092221992.1 or WP_092223300.1 | -
Phosphatidylethanolamine transport via ABC system (n-C12:0, periplasm) | ATP [cytosol] + H2O [cytosol] + Phosphatidylethanolamine (didodecanoyl, n-C12:0) [cytosol] → ADP [cytosol] + H+ [cytosol] + Phosphate [cytosol] + Phosphatidylethanolamine (didodecanoyl, n-C12:0) [periplasm] | several | - | WP_092220241.1 or WP_092220449.1 or WP_092221992.1 or WP_092223300.1 | -
Phosphatidylethanolamine transport via ABC system (n-C14:0, periplasm) | ATP [cytosol] + H2O [cytosol] + Phosphatidylethanolamine (ditetradecanoyl, n-C14:0) [cytosol] → ADP [cytosol] + H+ [cytosol] + Phosphate [cytosol] + Phosphatidylethanolamine (ditetradecanoyl, n-C14:0) [periplasm] | several | - | WP_092220241.1 or WP_092220449.1 or WP_092221992.1 or WP_092223300.1 | -
Phosphatidylethanolamine transport via ABC system (n-C14:1, periplasm) | ATP [cytosol] + H2O [cytosol] + Phosphatidylethanolamine (ditetradec-7-enoyl, n-C14:1) [cytosol] → ADP [cytosol] + H+ [cytosol] + Phosphate [cytosol] + Phosphatidylethanolamine (ditetradec-7-enoyl, n-C14:1) [periplasm] | several | - | WP_092220241.1 or WP_092220449.1 or WP_092221992.1 or WP_092223300.1 | -
Phosphatidylethanolamine transport via ABC system (n-C16:0, periplasm) | ATP [cytosol] + H2O [cytosol] + Phosphatidylethanolamine (dihexadecanoyl, n-C16:0) [cytosol] → ADP [cytosol] + H+ [cytosol] + Phosphate [cytosol] + Phosphatidylethanolamine (dihexadecanoyl, n-C16:0) [periplasm] | several | - | WP_092220241.1 or WP_092220449.1 or WP_092221992.1 or WP_092223300.1 | -
Phosphatidylethanolamine transport via ABC system (n-C16:1, periplasm) | ATP [cytosol] + H2O [cytosol] + Phosphatidylethanolamine (dihexadec-9enoyl, n-C16:1) [cytosol] → ADP [cytosol] + H+ [cytosol] + Phosphate [cytosol] + Phosphatidylethanolamine (dihexadec-9enoyl, n-C16:1) [periplasm] | several | - | WP_092220241.1 or WP_092220449.1 or WP_092221992.1 or WP_092223300.1 | -
Phosphatidylethanolamine transport via ABC system (n-C18:0, periplasm) | ATP [cytosol] + H2O [cytosol] + Phosphatidylethanolamine (dioctadecanoyl, n-C18:0) [cytosol] → ADP [cytosol] + H+ [cytosol] + Phosphate [cytosol] + Phosphatidylethanolamine (dioctadecanoyl, n-C18:0) [periplasm] | several | - | WP_092220241.1 or WP_092220449.1 or WP_092221992.1 or WP_092223300.1 | -
Phosphatidylethanolamine transport via ABC system (n-C18:1, periplasm) | ATP [cytosol] + H2O [cytosol] + Phosphatidylethanolamine (dioctadec-11-enoyl, n-C18:1) [cytosol] → ADP [cytosol] + H+ [cytosol] + Phosphate [cytosol] + Phosphatidylethanolamine (dioctadec-11-enoyl, n-C18:1) [periplasm] | several | - | WP_092220241.1 or WP_092220449.1 or WP_092221992.1 or WP_092223300.1 | -
Phosphatidylglycerol transport via ABC system (n-C12:0, periplasm) | ATP [cytosol] + H2O [cytosol] + Phosphatidylglycerol (didodecanoyl, n-C12:0) [cytosol] → ADP [cytosol] + H+ [cytosol] + Phosphate [cytosol] + Phosphatidylglycerol (didodecanoyl, n-C12:0) [periplasm] | several | - | WP_092220241.1 or WP_092220449.1 or WP_092221992.1 or WP_092223300.1 | -
Phosphatidylglycerol transport via ABC system (n-C14:0, periplasm) | ATP [cytosol] + H2O [cytosol] + Phosphatidylglycerol (ditetradecanoyl, n-C14:0) [cytosol] → ADP [cytosol] + H+ [cytosol] + Phosphate [cytosol] + Phosphatidylglycerol (ditetradecanoyl, n-C14:0) [periplasm] | several | - | WP_092220241.1 or WP_092220449.1 or WP_092221992.1 or WP_092223300.1 | -
Phosphatidylglycerol transport via ABC system (n-C14:1, periplasm) | ATP [cytosol] + H2O [cytosol] + Phosphatidylglycerol (ditetradec-7-enoyl, n-C14:1) [cytosol] → ADP [cytosol] + H+ [cytosol] + Phosphate [cytosol] + Phosphatidylglycerol (ditetradec-7-enoyl, n-C14:1) [periplasm] | several | - | WP_092220241.1 or WP_092220449.1 or WP_092221992.1 or WP_092223300.1 | -
Phosphatidylglycerol transport via ABC system (n-C16:0, periplasm) | ATP [cytosol] + H2O [cytosol] + Phosphatidylglycerol (dihexadecanoyl, n-C16:0) [cytosol] → ADP [cytosol] + H+ [cytosol] + Phosphate [cytosol] + Phosphatidylglycerol (dihexadecanoyl, n-C16:0) [periplasm] | several | - | WP_092220241.1 or WP_092220449.1 or WP_092221992.1 or WP_092223300.1 | -
Phosphatidylglycerol transport via ABC system (n-C16:1, periplasm) | ATP [cytosol] + H2O [cytosol] + Phosphatidylglycerol (dihexadec-9-enoyl, n-C16:1) [cytosol] → ADP [cytosol] + H+ [cytosol] + Phosphate [cytosol] + Phosphatidylglycerol (dihexadec-9-enoyl, n-C16:1) [periplasm] | several | - | WP_092220241.1 or WP_092220449.1 or WP_092221992.1 or WP_092223300.1 | -
Phosphatidylglycerol transport via ABC system (n-C18:0, periplasm) | ATP [cytosol] + H2O [cytosol] + Phosphatidylglycerol (dioctadecanoyl, n-C18:0) [cytosol] → ADP [cytosol] + H+ [cytosol] + Phosphate [cytosol] + Phosphatidylglycerol (dioctadecanoyl, n-C18:0) [periplasm] | several | - | WP_092220241.1 or WP_092220449.1 or WP_092221992.1 or WP_092223300.1 | -
Phosphatidylglycerol transport via ABC system (n-C18:1, periplasm) | ATP [cytosol] + H2O [cytosol] + Phosphatidylglycerol (dioctadec-11-enoyl, n-C18:1) [cytosol] → ADP [cytosol] + H+ [cytosol] + Phosphate [cytosol] + Phosphatidylglycerol (dioctadec-11-enoyl, n-C18:1) [periplasm] | several | - | WP_092220241.1 or WP_092220449.1 or WP_092221992.1 or WP_092223300.1 | -
Phosphatidylglycerophosphate transport via ABC system (n-C12:0, periplasm) | ATP [cytosol] + H2O [cytosol] + Phosphatidylglycerophosphate (didodecanoyl, n-C12:0) [cytosol] → ADP [cytosol] + H+ [cytosol] + Phosphate [cytosol] + Phosphatidylglycerophosphate (didodecanoyl, n-C12:0) [periplasm] | several | - | WP_092220241.1 or WP_092220449.1 or WP_092221992.1 or WP_092223300.1 | -
Phosphatidylglycerophosphate transport via ABC system (n-C14:0, periplasm) | ATP [cytosol] + H2O [cytosol] + Phosphatidylglycerophosphate (ditetradecanoyl, n-C14:0) [cytosol] → ADP [cytosol] + H+ [cytosol] + Phosphate [cytosol] + Phosphatidylglycerophosphate (ditetradecanoyl, n-C14:0) [periplasm] | several | - | WP_092220241.1 or WP_092220449.1 or WP_092221992.1 or WP_092223300.1 | -
Phosphatidylglycerophosphate transport via ABC system (n-C14:1, periplasm) | ATP [cytosol] + H2O [cytosol] + Phosphatidylglycerophosphate (ditetradec-7-enoyl, n-C14:1) [cytosol] → ADP [cytosol] + H+ [cytosol] + Phosphate [cytosol] + Phosphatidylglycerophosphate (ditetradec-7-enoyl, n-C14:1) [periplasm] | several | - | WP_092220241.1 or WP_092220449.1 or WP_092221992.1 or WP_092223300.1 | -
Phosphatidylglycerophosphate transport via ABC system (n-C16:0, periplasm) | ATP [cytosol] + H2O [cytosol] + Phosphatidylglycerophosphate (dihexadecanoyl, n-C16:0) [cytosol] → ADP [cytosol] + H+ [cytosol] + Phosphate [cytosol] + Phosphatidylglycerophosphate (dihexadecanoyl, n-C16:0) [periplasm] | several | - | WP_092220241.1 or WP_092220449.1 or WP_092221992.1 or WP_092223300.1 | -
Phosphatidylglycerophosphate transport via ABC system (n-C16:1, periplasm) | ATP [cytosol] + H2O [cytosol] + Phosphatidylglycerophosphate (dihexadec-9-enoyl, n-C16:1) [cytosol] → ADP [cytosol] + H+ [cytosol] + Phosphate [cytosol] + Phosphatidylglycerophosphate (dihexadec-9-enoyl, n-C16:1) [periplasm] | several | - | WP_092220241.1 or WP_092220449.1 or WP_092221992.1 or WP_092223300.1 | -
Phosphatidylglycerophosphate transport via ABC system (n-C18:0, periplasm) | ATP [cytosol] + H2O [cytosol] + Phosphatidylglycerophosphate (dioctadecanoyl, n-C18:0) [cytosol] → ADP [cytosol] + H+ [cytosol] + Phosphate [cytosol] + Phosphatidylglycerophosphate (dioctadecanoyl, n-C18:0) [periplasm] | several | - | WP_092220241.1 or WP_092220449.1 or WP_092221992.1 or WP_092223300.1 | -
Phosphatidylglycerophosphate transport via ABC system (n-C18:1, periplasm) | ATP [cytosol] + H2O [cytosol] + Phosphatidylglycerophosphate (dioctadec-11-enoyl, n-C18:1) [cytosol] → ADP [cytosol] + H+ [cytosol] + Phosphate [cytosol] + Phosphatidylglycerophosphate (dioctadec-11-enoyl, n-C18:1) [periplasm] | several | - | WP_092220241.1 or WP_092220449.1 or WP_092221992.1 or WP_092223300.1 | -
Na+/Propionate symporter (periplasm) | Sodium [periplasm] + Propionate (n-C3:0) [periplasm] → Sodium [cytosol] + Propionate (n-C3:0) [cytosol] | several | - | WP_092223876.1 | -
L-proline transport via ABC system (periplasm) | ATP [cytosol] + H2O [cytosol] + L-Proline [periplasm] → ADP [cytosol] + H+ [cytosol] + Phosphate [cytosol] + L-Proline [cytosol] | several | - | (WP_092220589.1 and WP_092223649.1) or (WP_092225493.1 and WP_092225495.1 and WP_092225497.1) or (WP_092218721.1 and WP_092218723.1 and WP_092223215.1 and WP_092223287.1) | -
L-proline reversible transport via proton symport (periplasm) | H+ [periplasm] + L-Proline [periplasm] ⇌ H+ [cytosol] + L-Proline [cytosol] | several | - | WP_092223704.1 | -
L-Prolinylglycine (Pro-Gly) transport via ABC system (periplasm) | ATP [cytosol] + H2O [cytosol] + L-Prolinylglycine [periplasm] → ADP [cytosol] + H+ [cytosol] + Phosphate [cytosol] + L-Prolinylglycine [cytosol] | several | - | WP_092224462.1 and WP_092224464.1 and WP_092224468.1 and WP_092224469.1 and WP_092225947.1 | -
Na+/Proline-L symporter (periplasm) | Sodium [periplasm] + L-Proline [periplasm] → Sodium [cytosol] + L-Proline [cytosol] | several | - | WP_092223876.1 | -
Salmochelin S4 transport via ABC system periplasm | ATP [cytosol] + H2O [cytosol] + Salmochelin-S4 [cytosol] → ADP [cytosol] + H+ [cytosol] + Phosphate [cytosol] + Salmochelin-S4 [periplasm] | several | - | WP_092222721.1 | -
D Tartrate facilitated transport periplasm | D-tartrate [periplasm] ⇌ D-tartrate [cytosol] | several | - | - | -
Taurine transport via ABC system (periplasm) | ATP [cytosol] + H2O [cytosol] + Taurine [periplasm] → ADP [cytosol] + H+ [cytosol] + Phosphate [cytosol] + Taurine [cytosol] | several | 3.6.3.36 | - | -
UHBZ1t LPAREN pp RPAREN | H+ [periplasm] + 4-Hydroxybenzoate [periplasm] ⇌ 4-Hydroxybenzoate [cytosol] + H+ [cytosol] | several | - | WP_092221423.1 | -
L-valine transport via ABC system (periplasm) | ATP [cytosol] + H2O [cytosol] + L-Valine [periplasm] → ADP [cytosol] + H+ [cytosol] + Phosphate [cytosol] + L-Valine [cytosol] | several | - | (WP_092218721.1 and WP_092218723.1 and WP_092223215.1 and WP_092223287.1) or (WP_092219901.1 and WP_092221754.1 and WP_092221756.1 and WP_092225415.1 and WP_092225423.1) or (WP_092219905.1 and WP_092221760.1 and WP_092225175.1 and WP_092225415.1 and WP_092225871.1) or (WP_092221754.1 and WP_092221756.1 and WP_092221758.1 and WP_092221813.1 and WP_092225229.1) or (WP_092221754.1 and WP_092221756.1 and WP_092221758.1 and WP_092221813.1 and WP_092225423.1) | -
L-arginine transport via ABC system (periplasm) | ATP [cytosol] + H2O [cytosol] + L-Arginine [periplasm] → ADP [cytosol] + L-Arginine [cytosol] + H+ [cytosol] + Phosphate [cytosol] | several | 3.6.3.21 | (WP_092222618.1 and WP_092223291.1) or (WP_092218721.1 and WP_092218723.1 and WP_092223215.1 and WP_092223287.1) | -
Arginine/agmatine antiport (periplasm) | Agmatine [cytosol] + L-Arginine [periplasm] ⇌ L-Arginine [cytosol] + Agmatine [periplasm] | several | - | WP_092223704.1 | -
L-arginine transport out via proton antiport (cytoplasm to periplasm) | L-Arginine [cytosol] + H+ [periplasm] → H+ [cytosol] + L-Arginine [periplasm] | several | - | WP_092218752.1 | -
L-cysteine uptake via ABC system (periplasm) | ATP [cytosol] + H2O [cytosol] + L-Cysteine [periplasm] → ADP [cytosol] + L-Cysteine [cytosol] + H+ [cytosol] + Phosphate [cytosol] | several | 3.6.3.21 | WP_092222123.1 and WP_092223227.1 and WP_092223291.1 | -
L-cysteine export via facilitated transport | L-Cysteine [cytosol] → L-Cysteine [periplasm] | several | - | WP_092219721.1 or WP_092220465.1 | -
D-arabinose transport via proton symport (periplasm) | H+ [periplasm] + D Arabinose [periplasm] → H+ [cytosol] + D Arabinose [cytosol] | several | - | WP_092218711.1 | -
D-arabinose transport via proton antiport (periplasm) | H+ [periplasm] + D Arabinose [cytosol] → H+ [cytosol] + D Arabinose [periplasm] | several | - | WP_092223769.1 | -
Indole transport via proton symport, irreversible (periplasm) | H+ [cytosol] + Indole [cytosol] → H+ [periplasm] + Indole [periplasm] | several | - | WP_092224182.1 or (WP_092224182.1 and WP_092224184.1) or (WP_092223279.1 and WP_092224182.1 and WP_092224184.1) | -
Indole transport via proton symport, reversible (periplasm) | H+ [periplasm] + Indole [periplasm] ⇌ H+ [cytosol] + Indole [cytosol] | several | - | - | -
L-lysine transport via ABC system (periplasm) | ATP [cytosol] + H2O [cytosol] + L-Lysine [periplasm] → ADP [cytosol] + H+ [cytosol] + L-Lysine [cytosol] + Phosphate [cytosol] | several | 3.6.3.21 | WP_092222618.1 and WP_092223291.1 | -
L-lysine transport out via proton antiport (cytoplasm to periplasm) | L-Lysine [cytosol] + H+ [periplasm] → H+ [cytosol] + L-Lysine [periplasm] | several | - | WP_092218752.1 or WP_092222962.1 | -
L-threonine transport via ABC system (periplasm) | ATP [cytosol] + H2O [cytosol] + L-Threonine [periplasm] → ADP [cytosol] + H+ [cytosol] + Phosphate [cytosol] + L-Threonine [cytosol] | several | - | (WP_092221754.1 and WP_092221756.1 and WP_092221758.1 and WP_092221813.1 and WP_092225229.1) or (WP_092221754.1 and WP_092221756.1 and WP_092221758.1 and WP_092221813.1 and WP_092225423.1) | -
L-threonine efflux transport via proton antiport (periplasm) | L-Threonine [cytosol] + H+ [periplasm] → H+ [cytosol] + L-Threonine [periplasm] | several | - | WP_092218672.1 | -

Subsystem: Transport, Inner Membrane